Organism: Daphnia pulex. Proteins placed by automatic annotation (unreviewed entries).

Sub-pathway: sn-glycerol 3-phosphate from glycerol
Step 1 of 1: glycerol kinase (EC 2.7.1.30). Genes: DAPPUDRAFT_319506 (E9GLY8)
  glycerol + ATP = sn-glycerol 3-phosphate + ADP + H(+) [RHEA:21644]

Pathway: glycerol degradation via glycerol kinase pathway (polyol metabolism) in Daphnia pulex.
